Hydrogen sulfide biosynthesis in Salegentibacter echinorum

Class: Sulfur metabolism. Proteins placed by automatic annotation (unreviewed entries).

Sub-pathway: sulfite from sulfate
Step 2 of 3: adenylyl-sulfate kinase (EC 2.7.1.25). Genes: cysC (SAMN05444483_103180, A0A1M5FGD2)
  adenosine 5'-phosphosulfate + ATP = 3'-phosphoadenylyl sulfate + ADP + H(+) [RHEA:24152]
